Isopentenyl diphosphate biosynthesis via DXP pathway in Labilibaculum antarcticum

Class: Isoprenoid biosynthesis. Proteins placed by automatic annotation (unreviewed entries).

Sub-pathway: isopentenyl diphosphate from 1-deoxy-D-xylulose 5-phosphate
Step 1 of 6: 1-deoxy-D-xylulose-5-phosphate reductoisomerase (EC 1.1.1.267). Genes: dxr (ALGA_2022, A0A1Y1CJ31)
  2-C-methyl-D-erythritol 4-phosphate + NADP(+) = 1-deoxy-D-xylulose 5-phosphate + NADPH + H(+) [RHEA:13717]
Step 2 of 6: 2-C-methyl-D-erythritol 4-phosphate cytidylyltransferase (EC 2.7.7.60). Genes: ispD (ALGA_0189, A0A1Y1CE33)
  2-C-methyl-D-erythritol 4-phosphate + CTP + H(+) = 4-CDP-2-C-methyl-D-erythritol + diphosphate [RHEA:13429]
Step 3 of 6: 4-(cytidine 5'-diphospho)-2-C-methyl-D-erythritol kinase (EC 2.7.1.148). Genes: ispE (ALGA_2350, A0A1Y1CJW3)
  4-CDP-2-C-methyl-D-erythritol + ATP = 4-CDP-2-C-methyl-D-erythritol 2-phosphate + ADP + H(+) [RHEA:18437]
Step 4 of 6: 2-C-methyl-D-erythritol 2,4-cyclodiphosphate synthase (EC 4.6.1.12). Genes: ispF (ALGA_1000, A0A1Y1CG78)
  4-CDP-2-C-methyl-D-erythritol 2-phosphate = 2-C-methyl-D-erythritol 2,4-cyclic diphosphate + CMP [RHEA:23864]
Step 5 of 6: (E)-4-hydroxy-3-methylbut-2-enyl-diphosphate synthase (flavodoxin) (EC 1.17.7.3). Genes: ispG (ALGA_1883, A0A1Y1CJT5)
  (2E)-4-hydroxy-3-methylbut-2-enyl diphosphate + oxidized [flavodoxin] + H2O + 2 H(+) = 2-C-methyl-D-erythritol 2,4-cyclic diphosphate + reduced [flavodoxin] [RHEA:43604]
